Protein homeostasis > proteolysis > serine-type peptidase activities > mitochondrion Clp-type protease complex
Olea europaea, MapMan bin assignment (PLAZA 5.0)

Identifier: 19.4.2.8
Parent bin: Protein homeostasis > proteolysis > serine-type peptidase activities
Child terms with annotated genes: Protein homeostasis > proteolysis > serine-type peptidase activities > mitochondrion Clp-type protease complex > proteolytic component ClpP2 (1); Protein homeostasis > proteolysis > serine-type peptidase activities > mitochondrion Clp-type protease complex > chaperone component ClpX (5)

Protein homeostasis > proteolysis > serine-type peptidase activities > mitochondrion Clp-type protease complex > proteolytic component ClpP2 (1):
- Oeu025551.1

Protein homeostasis > proteolysis > serine-type peptidase activities > mitochondrion Clp-type protease complex > chaperone component ClpX (5):
- Oeu019657.1
- Oeu037066.1
- Oeu043606.1
- Oeu051764.2
- Oeu060987.1
